Organism: Musa acuminata
Source: MapMan bin assignment (PLAZA 5.0)

Genes assigned to this bin (3):
- Ma08_g21020
- Ma10_g06670
- Ma10_g14440

MapMan bin: Lipid metabolism > phytosterol biosynthesis > plant sterol pathway > sterol C-22 desaturase
Identifier: 5.5.1.9
Parent bin: Lipid metabolism > phytosterol biosynthesis > plant sterol pathway
